Lipoate biosynthesis in Tomitella fengzijianii HY188

Genome GCF_007559025.1 (Actinomycetota); 3 of 3 orthologous groups present.

- LipA, Lipoate synthase (COG0320; EC 2.8.1.8): FO059_RS12075 (WP_143909079.1, 337 aa)
  [[Fe-S] cluster scaffold protein carrying a second [4Fe-4S](2+) cluster] + N(6)-octanoyl-L-lysyl-[protein] + 2 oxidized [2Fe-2S]-[ferredoxin] + 2 S-adenosyl-L-methionine + 4 H(+) = [[Fe-S] cluster scaffold protein] + N(6)-[(R)-dihydrolipoyl]-L-lysyl-[protein] + 4 Fe(3+) + 2 hydrogen sulfide + 2 5'-deoxyadenosine + 2 L-methionine + 2 reduced [2Fe-2S]-[ferredoxin]
- LipB, Lipoate-protein ligase B (COG0321; EC 2.3.1.181): FO059_RS12070 (WP_143909076.1, 265 aa)
  octanoyl-[ACP] + L-lysyl-[protein] = N(6)-octanoyl-L-lysyl-[protein] + holo-[ACP] + H(+)
- LplA, Lipoate-protein ligase A (COG0095; EC 6.3.1.20): FO059_RS09290 (WP_143908217.1, 349 aa)
  L-lysyl-[lipoyl-carrier protein] + (R)-lipoate + ATP = N(6)-[(R)-lipoyl]-L-lysyl-[lipoyl-carrier protein] + AMP + diphosphate + H(+)
